TRNA-queuosine biosynthesis in Denitromonas halophila

Class: tRNA modification. Proteins placed by automatic annotation (unreviewed entries).

Member: preQ1 synthase (EC 1.7.1.13). Genes: queF (FHP91_13125, A0A557QPG9)
  7-aminomethyl-7-carbaguanine + 2 NADP(+) = 7-cyano-7-carbaguanine + 2 NADPH + 3 H(+) [RHEA:13409]
Member: tRNA-guanosine(34) preQ1 transglycosylase (EC 2.4.2.29). Genes: tgt (FHP91_07140, A0A557QYA1)
  7-aminomethyl-7-carbaguanine + guanosine(34) in tRNA = 7-aminomethyl-7-carbaguanosine(34) in tRNA + guanine [RHEA:24104]
Member: S-adenosylmethionine:tRNA ribosyltransferase-isomerase (EC 2.4.99.17). Genes: queA (FHP91_07135, A0A557QX25)
  7-aminomethyl-7-carbaguanosine(34) in tRNA + S-adenosyl-L-methionine = epoxyqueuosine(34) in tRNA + adenine + L-methionine + 2 H(+) [RHEA:32155]
Member: epoxyqueuosine reductase (EC 1.17.99.6). Genes: queG (FHP91_01585, A0A557R2R7)
  epoxyqueuosine(34) in tRNA + AH2 = queuosine(34) in tRNA + A + H2O [RHEA:32159]
